NAD metabolism in Campylobacter jejuni NCTC11351
Subsystem of AGORA2 Campylobacter jejuni NCTC11351, a genome-scale metabolic model of Campylobacter jejuni NCTC11351, version 2.01. It holds 7 reactions and 5 genes.

reaction | equation | compartment | EC | gene rule | PMID
NADK: NAD Kinase | ATP + NAD+ => ADP + H+ + NADP+ | cytosol | 2.7.1.23 | Campylobacter_jejuni_NCTC11351__.RAST.CDS.624 | -
NADK2: NAD kinase (dTTP) | dTTP + NAD+ => dTDP + H+ + NADP+ | cytosol | 2.7.1.23 | Campylobacter_jejuni_NCTC11351__.RAST.CDS.624 | -
NNAM: nicotinamidase | H2O + Nicotinamide => Nicotinate + Ammonium | cytosol | 3.5.1.19 | Campylobacter_jejuni_NCTC11351__.RAST.CDS.123 | -
NAPRT: NAPRTase | H+ + Nicotinate + 5-Phospho-alpha-D-ribose 1-diphosphate => Nicotinate D-ribonucleotide + Diphosphate | cytosol | 2.4.2.11 | Campylobacter_jejuni_NCTC11351__.RAST.CDS.223 | -
NNATr: Nicotinate-Nucleotide Adenylyltransferase | ATP + H+ + Nicotinate D-ribonucleotide => Deamino-NAD+ + Diphosphate | cytosol | 2.7.7.1, 2.7.7.18 | Campylobacter_jejuni_NCTC11351__.RAST.CDS.1517 | -
NADS1: NAD synthase (nh3) | ATP + Deamino-NAD+ + Ammonium => AMP + H+ + NAD+ + Diphosphate | cytosol | 6.3.1.5, 6.3.5.1 | Campylobacter_jejuni_NCTC11351__.RAST.CDS.793 | -
NNDMBRT: Nicotinate-nucleotide dimethylbenzimidazole phosphoribosyltransferase | 5,6-Dimethylbenzimidazole + Nicotinate D-ribonucleotide => N1-(5-Phospho-alpha-D-ribosyl)-5,6-dimethylbenzimidazole + H+ + Nicotinate | cytosol | 2.4.2.21 | - | -

Genes: Campylobacter_jejuni_NCTC11351__.RAST.CDS.624, Campylobacter_jejuni_NCTC11351__.RAST.CDS.793, Campylobacter_jejuni_NCTC11351__.RAST.CDS.223, Campylobacter_jejuni_NCTC11351__.RAST.CDS.123, Campylobacter_jejuni_NCTC11351__.RAST.CDS.1517